Organism: Nesterenkonia sphaerica. Proteins placed by automatic annotation (unreviewed entries).

Sub-pathway: glycine from L-serine
Step 1 of 1: glycine hydroxymethyltransferase (EC 2.1.2.1). Genes: glyA (FEF27_06590, A0A5R9AFH5)
  (6R)-5,10-methylene-5,6,7,8-tetrahydrofolate + glycine + H2O = (6S)-5,6,7,8-tetrahydrofolate + L-serine [RHEA:15481]

Pathway: glycine biosynthesis (amino-acid biosynthesis) in Nesterenkonia sphaerica.
